Complex: Predicted complex DST1-IWR1-RPB10-RPB11 and others
Organism: Saccharomyces cerevisiae S288C
Complex Portal accession: CPX-27648

Components:
- RPO21 (DNA-directed RNA polymerase II subunit RPB1, UniProt P04050)
- DST1 (Transcription elongation factor S-II, UniProt P07273)
- RPB2 (DNA-directed RNA polymerase II subunit RPB2, UniProt P08518)
- RPB3 (DNA-directed RNA polymerase II subunit RPB3, UniProt P16370)
- RPB4 (DNA-directed RNA polymerase II subunit RPB4, UniProt P20433)
- RPB5 (DNA-directed RNA polymerases I, II, and III subunit RPABC1, UniProt P20434)
- RPO26 (DNA-directed RNA polymerases I, II, and III subunit RPABC2, UniProt P20435)
- RPB8 (DNA-directed RNA polymerases I, II, and III subunit RPABC3, UniProt P20436)
- RPB10 (DNA-directed RNA polymerases I, II, and III subunit RPABC5, UniProt P22139)
- SPT6 (Transcription elongation factor SPT6, UniProt P23615)
- SPT5 (Transcription elongation factor SPT5, UniProt P27692)
- RPB9 (DNA-directed RNA polymerase II subunit RPB9, UniProt P27999)
- SPT4 (Transcription elongation factor SPT4, UniProt P32914)
- RPB7 (DNA-directed RNA polymerase II subunit RPB7, UniProt P34087)
- TAF14 (Transcription initiation factor TFIID subunit 14, UniProt P35189)
- RPB11 (DNA-directed RNA polymerase II subunit RPB11, UniProt P38902)
- RPC10 (DNA-directed RNA polymerases I, II, and III subunit RPABC4, UniProt P40422)
- TFG1 (Transcription initiation factor IIF subunit alpha, UniProt P41895)
- TFG2 (Transcription initiation factor IIF subunit beta, UniProt P41896)
- SET2 (Histone-lysine N-methyltransferase, H3 lysine-36 specific, UniProt P46995)
- SPN1 (Transcription factor SPN1, UniProt Q06505)
- IWR1 (RNA polymerase II nuclear localization protein IWR1, UniProt Q07532)
- YPL225W (Protein PBDC1 homolog, UniProt Q08971)

Evidence: machine learning method evidence used in automatic assertion (ECO:0008004)